Trehalose biosynthesis in Kytococcus sedentarius DSM 20547

Class: Glycan biosynthesis. Proteins placed by automatic annotation (unreviewed entries).

Member: trehalose-phosphatase (EC 3.1.3.12). Genes: Ksed_03830 (C7NK72)
  alpha,alpha-trehalose 6-phosphate + H2O = alpha,alpha-trehalose + phosphate [RHEA:23420]
